DUMP biosynthesis in Geobacter argillaceus

Class: Pyrimidine metabolism. Proteins placed by automatic annotation (unreviewed entries).

Sub-pathway: dUMP from dCTP (dUTP route)
Step 2 of 2: dUTP diphosphatase (EC 3.6.1.23). Genes: dut (JN12_01469, A0A562VP44)
  dUTP + H2O = dUMP + diphosphate + H(+) [RHEA:10248]
